L-tryptophan biosynthesis in [Clostridium] asparagiforme DSM 15981

Class: Amino-acid biosynthesis. Proteins placed by automatic annotation (unreviewed entries).

Sub-pathway: L-tryptophan from chorismate
Step 2 of 5: anthranilate phosphoribosyltransferase (EC 2.4.2.18). Genes: trpD (CLOSTASPAR_00055, C0CSW1)
  N-(5-phospho-beta-D-ribosyl)anthranilate + diphosphate = 5-phospho-alpha-D-ribose 1-diphosphate + anthranilate [RHEA:11768]
Step 3 of 5: phosphoribosylanthranilate isomerase (EC 5.3.1.24). Genes: trpF (CLOSTASPAR_00057, C0CSW3)
  N-(5-phospho-beta-D-ribosyl)anthranilate = 1-(2-carboxyphenylamino)-1-deoxy-D-ribulose 5-phosphate [RHEA:21540]
Step 4 of 5: indole-3-glycerol-phosphate synthase (EC 4.1.1.48). Genes: trpC (CLOSTASPAR_00056, C0CSW2)
  1-(2-carboxyphenylamino)-1-deoxy-D-ribulose 5-phosphate + H(+) = (1S,2R)-1-C-(indol-3-yl)glycerol 3-phosphate + CO2 + H2O [RHEA:23476]
Step 5 of 5: tryptophan synthase (EC 4.2.1.20). Genes: trpB (CLOSTASPAR_00058, C0CSW4), trpA (CLOSTASPAR_00059, C0CSW5)
  (1S,2R)-1-C-(indol-3-yl)glycerol 3-phosphate + L-serine = D-glyceraldehyde 3-phosphate + L-tryptophan + H2O [RHEA:10532]
